Translation factors in Halalkalibacterium halodurans C-125

Genome GCF_000011145.1 (Bacilli); 10 of 21 orthologous groups present.

- TufA, Translation elongation factor EF-Tu, a GTPase (COG0050): AYT26_RS00790 (WP_010896315.1, 396 aa)
- Pth, Peptidyl-tRNA hydrolase (COG0193; EC 3.1.1.29): AYT26_RS00380 (WP_010896252.1, 185 aa)
  an N-acyl-L-alpha-aminoacyl-tRNA + H2O = an N-acyl-L-amino acid + a tRNA + H(+)
- PrfA, Protein chain release factor RF1 (COG0216): AYT26_RS18945 (WP_010899900.1, 356 aa)
- Efp, Translation elongation factor P (EF-P)/translation initiation factor 5A (eIF-5A) (COG0231): AYT26_RS14090 (WP_010898947.1, 185 aa)
- Tsf, Translation elongation factor EF-Ts (COG0264): AYT26_RS12250 (WP_010898579.1, 293 aa)
- InfC, Translation initiation factor IF-3 (COG0290): AYT26_RS15795 (WP_041821749.1, 167 aa)
- InfA, Translation initiation factor IF-1 (COG0361): AYT26_RS00920 (WP_010896341.1, 72 aa)
- FusA, Translation elongation factor EF-G, a GTPase (COG0480): AYT26_RS00785 (WP_010896314.1, 692 aa)
- InfB, Translation initiation factor IF-2, a GTPase (COG0532): AYT26_RS12185 (WP_010898566.1, 730 aa)
- PrfB, Protein chain release factor PrfB (COG1186): AYT26_RS18090 (WP_143705034.1, 366 aa)
Not found in this genome: SUI1 (COG0023), SUI2 (COG1093), GCD2 (COG1184), eRF1 (COG1503), GCD7 (COG1601), TIF6 (COG1976), EFB1 (COG2092), SelB (COG3276), PrfC (COG4108), TEF1 (COG5256), GCD11 (COG5257)
